L-threonine biosynthesis in Oceaniovalibus guishaninsula JLT2003

Class: Amino-acid biosynthesis. Proteins placed by automatic annotation (unreviewed entries).

Sub-pathway: L-threonine from L-aspartate
Step 1 of 5: aspartate kinase (EC 2.7.2.4). Genes: OCGS_0014 (K2HE95)
  L-aspartate + ATP = 4-phospho-L-aspartate + ADP [RHEA:23776]
Step 2 of 5: aspartate-semialdehyde dehydrogenase (EC 1.2.1.11). Genes: asd (OCGS_1630, K2HMQ1)
  L-aspartate 4-semialdehyde + phosphate + NADP(+) = 4-phospho-L-aspartate + NADPH + H(+) [RHEA:24284]
Step 5 of 5: threonine synthase (EC 4.2.3.1). Genes: OCGS_1250 (K2HCT9)
  O-phospho-L-homoserine + H2O = L-threonine + phosphate [RHEA:10840]

Not placed at a step:
Other members. Genes: OCGS_0126 (K2GT90)
